L-citrulline biosynthesis

Organism: Ostreococcus lucimarinus
Source: OlucimarinusCyc enzyme list, placed on PMN pathways by enzyme name (computationally predicted pathway/genome database)

Reactions in order:
1. L-glutamine + H2O => L-glutamate + ammonia + H+ (EC 3.5.1.38, 3.5.1.2; GLUTAMIN-RXN)
   enzyme: glutaminase, encoded by EUGENE1.1.0200013280, E_GWEUK.8.9.1, C_CHR_30417, EUGENE.1500010100, C_CHR_30124, EUGENE.0100010387, GENEWISE_EXT.C_CHR_200298, GWEUK.16.223.1, EUGENE.1600010130, EUGENE.0100010268, EUGENE.1100010009, GWEUK.11.158.1, FGENESH1_PG.C_CHR_10000235, E_GWEUK.6.194.1, EUGENE.0500010176, EUGENE.0200010307, C_CHR_20201, EUGENE1.1.0200013070
2. L-glutamate + ATP => γ-L-glutamyl 5-phosphate + ADP (EC 2.7.2.11; GLUTKIN-RXN)
   enzyme: glutamate 5-kinase, encoded by FGENESH1_PG.C_CHR_14000270, GWEUK.10.58.1, FGENESH1_PM.C_CHR_9000023
3. γ-L-glutamyl 5-phosphate + NADPH + H+ => L-glutamate 5-semialdehyde + phosphate + NADP+ (EC 1.2.1.41; GLUTSEMIALDEHYDROG-RXN)
   enzyme: glutamate-5-semialdehyde dehydrogenase, encoded by GWEUK.10.58.1
4. an electron-transfer quinone + L-proline [in] => an electron-transfer quinol + H+ [in] + (S)-1-pyrroline-5-carboxylate [in] (EC 1.5.5.2; RXN-14903; location: inner membrane (sensu Gram-negative Bacteria))
   enzyme: proline dehydrogenase, encoded by EUGENE.0400010298
5. H+ + H2O + (S)-1-pyrroline-5-carboxylate <=> L-glutamate 5-semialdehyde (SPONTPRO-RXN; spontaneous)
6. L-glutamate + L-glutamate 5-semialdehyde => L-ornithine + 2-oxoglutarate (EC 2.6.1.13; ORNITHINE-GLU-AMINOTRANSFERASE-RXN)
   no enzyme is linked to this step in the database
   follows step 3
7. H2O + L-arginine => urea + L-ornithine (EC 3.5.3.1; ARGINASE-RXN)
   no enzyme is linked to this step in the database
8. L-ornithine + carbamoyl phosphate <=> H+ + L-citrulline + phosphate (EC 2.1.3.3; ORNCARBAMTRANSFER-RXN)
   enzyme: ornithine carbamoyltransferase, encoded by EUGENE.0100010148
   follows step 6

Genes (23): EUGENE1.1.0200013280, E_GWEUK.8.9.1, C_CHR_30417, EUGENE.1500010100, C_CHR_30124, EUGENE.0100010387, GENEWISE_EXT.C_CHR_200298, GWEUK.16.223.1, EUGENE.1600010130, EUGENE.0100010268, EUGENE.1100010009, GWEUK.11.158.1, FGENESH1_PG.C_CHR_10000235, E_GWEUK.6.194.1, EUGENE.0500010176, EUGENE.0200010307, C_CHR_20201, EUGENE1.1.0200013070, FGENESH1_PG.C_CHR_14000270, GWEUK.10.58.1, FGENESH1_PM.C_CHR_9000023, EUGENE.0400010298, EUGENE.0100010148

Identifier: CITRULBIO-PWY
Pathway class: L-citrulline Biosynthesis
Linked pathways: L-proline -> L-proline biosynthesis I; L-glutamine -> L-glutamine biosynthesis I
Evidence in the reference record: computational

Summary (from the reference record of this pathway):
General Information: L-citrulline is a non-standard amino acid that is not normally incorporated into proteins during protein synthesis. The name citrulline was coined in 1930 from Citrullus lanatus var lanatus, the Latin name of the watermelon, from which it was first isolated. Citrulline might be an import metabolite involved in the shuttling of nitrogen between the mitochondrion and chloroplast. The existence of an ornithine-citrulline shuttle has been speculated. This shuttle would allow the safe transport of the toxic metabolite ammonia in the form of amino acids. The ornithine-citrulline shuttle also provides a means for the transport of carbon dioxide from mitochondria to plastids [PMID 16143558]. L-ornithine is an important precursor in the biosynthesis of polyamines. Note on the pathway's relevance in Arabidopsis: To the best of our knowledge, the pathway presented here has not been confirmed although all the steps of which it is composed have enzymes associated to them (experimentally demonstrated or not). For this reason, we have kept this pathway in the database until further evidence proves or disprove its existence. In plants, the conversion of L-glutamate to L-glutamate-5-semialdehyde is catalyzed by a bifunctional enzyme, δ1-pyrroline-5-carboxylate synthetase, that has both γ-glutamyl kinase and γ-glutamyl phosphate reductase activities [PMID 9223347].
